Organism: Tropicibacter naphthalenivorans. Proteins placed by automatic annotation (unreviewed entries).

Sub-pathway: sn-glycerol 3-phosphate from glycerol
Step 1 of 1: glycerol kinase (EC 2.7.1.30). Genes: glpK (TRN7648_03566, A0A0P1GI80)
  glycerol + ATP = sn-glycerol 3-phosphate + ADP + H(+) [RHEA:21644]

Pathway: glycerol degradation via glycerol kinase pathway (polyol metabolism) in Tropicibacter naphthalenivorans.
